Organism: Teichococcus aestuarii. Proteins placed by automatic annotation (unreviewed entries).

Sub-pathway: (S)-dihydroorotate from bicarbonate
Step 1 of 3: carbamoyl-phosphate synthase (glutamine-hydrolyzing) (EC 6.3.5.5); glutaminase (EC 3.5.1.2). Genes: carA (CR165_06245, A0A2U1V6M9)
  hydrogencarbonate + L-glutamine + 2 ATP + H2O = carbamoyl phosphate + L-glutamate + 2 ADP + phosphate + 2 H(+) [RHEA:18633]
  L-glutamine + H2O = L-glutamate + NH4(+) [RHEA:15889]
Step 1 of 3: carbamoyl-phosphate synthase (glutamine-hydrolyzing) (EC 6.3.5.5); carbamoyl-phosphate synthase (ammonia) (EC 6.3.4.16). Genes: carB (CR165_06260, A0A2U1V6N0)
  hydrogencarbonate + L-glutamine + 2 ATP + H2O = carbamoyl phosphate + L-glutamate + 2 ADP + phosphate + 2 H(+) [RHEA:18633]
  hydrogencarbonate + NH4(+) + 2 ATP = carbamoyl phosphate + 2 ADP + phosphate + 2 H(+) [RHEA:18029]
Step 2 of 3: aspartate carbamoyltransferase (EC 2.1.3.2). Genes: pyrB (CR165_02915, A0A2U1VAG3)
  carbamoyl phosphate + L-aspartate = N-carbamoyl-L-aspartate + phosphate + H(+) [RHEA:20013]

Sub-pathway: orotate from (S)-dihydroorotate (quinone route)
Step 1 of 1: dihydroorotate dehydrogenase (quinone) (EC 1.3.5.2). Genes: CR165_10085 (A0A2U1V4U6)
  (S)-dihydroorotate + a quinone = orotate + a quinol [RHEA:30187]

Sub-pathway: UMP from orotate
Step 1 of 2: orotate phosphoribosyltransferase (EC 2.4.2.10). Genes: pyrE (CR165_00015, A0A2U1V8X5)
  orotidine 5'-phosphate + diphosphate = orotate + 5-phospho-alpha-D-ribose 1-diphosphate [RHEA:10380]
Step 2 of 2: orotidine-5'-phosphate decarboxylase (EC 4.1.1.23). Genes: pyrF (CR165_04400, A0A2U1V896)
  orotidine 5'-phosphate + H(+) = UMP + CO2 [RHEA:11596]

Pathway: UMP biosynthesis via de novo pathway (pyrimidine metabolism) in Teichococcus aestuarii.
